# Phenylpropanoid biosynthesis - Cannabis sativa (hemp)
KEGG pathway csav00940
Organism: Cannabis sativa (hemp) (Eukaryotes > Plants > Eudicots > Hemp family)
Derived from the reference map by orthology, which does not show that the pathway is active here.
Class: Metabolism > Biosynthesis of other secondary metabolites

Phenylpropanoids are a group of plant secondary metabolites derived from phenylalanine and having a wide variety of functions both as structural and signaling molecules. Phenylalanine is first converted to cinnamic acid by deamination. It is followed by hydroxylation and frequent methylation to generate coumaric acid and other acids with a phenylpropane (C6-C3) unit. Reduction of the CoA-activated carboxyl groups of these acids results in the corresponding aldehydes and alcohols. The alcohols are called monolignols, the starting compounds for biosynthesis of lignin.

## Monolignol biosynthesis, phenylalanine/tyrosine => monolignol (module M00039, complete in this genome)
1) L-Phenylalanine => trans-Cinnamate. L-Phenylalanine <=> trans-Cinnamate + Ammonia (R00697, EC 4.3.1.24). Catalysed by phenylalanine ammonia-lyase: 115706668, 115709282, 115709383, 115709862, 115710186, 115710187, 115711262, 115711372.
2) trans-Cinnamate => 4-Coumarate. trans-Cinnamate + [Reduced NADPH---hemoprotein reductase] + Oxygen <=> 4-Coumarate + [Oxidized NADPH---hemoprotein reductase] + H2O (R02253, EC 1.14.14.91). Catalysed by trans-cinnamate 4-monooxygenase: 115709609, 115719463.
3) New starting compound: L-Tyrosine => 4-Coumarate. Reaction R00737. No gene is listed for this step.
4) 4-Coumarate => p-Coumaroyl-CoA. ATP + 4-Coumarate + CoA <=> AMP + Diphosphate + p-Coumaroyl-CoA (R01616, EC 6.2.1.12). Catalysed by 4-coumarate--CoA ligase: 115694777, 115699132, 115699364, 115710272, 115712547, 115715671, 115717276, 115725019.
5) p-Coumaroyl-CoA => 4-Hydroxycinnamyl aldehyde. 4-Hydroxycinnamyl aldehyde + CoA + NADP+ <=> p-Coumaroyl-CoA + NADPH + H+ (R01615, EC 1.2.1.44). Catalysed by cinnamoyl-CoA reductase: 115707920.
6) 4-Hydroxycinnamyl aldehyde => 4-Coumaryl alcohol. 4-Hydroxycinnamyl aldehyde + NADPH + H+ <=> 4-Coumaryl alcohol + NADP+ (R07437, EC 1.1.1.195). Catalysed by cinnamyl-alcohol dehydrogenase: 115702751, 115702986, 115711295, 115713020, 115714282, 115715685; cinnamyl-alcohol dehydrogenase: 115696851, 115696852, 115697024, 115697137, 115697475, 115697700, 115697711, 115697836, 115698090, 115698193, 115698260.
7) From the product of step 4: p-Coumaroyl-CoA => 4-Coumaroylshikimate. p-Coumaroyl-CoA + Shikimate <=> CoA + 4-Coumaroylshikimate (R02416, EC 2.3.1.133). Catalysed by shikimate O-hydroxycinnamoyltransferase: 115695248, 115695726, 115695727, 115696354, 115696820, 115702680, 115702688, 115702844, 115702887, 115703740, 115707956, 115707958, 115707959, 115707961, 115707962, 115707963, 115711946, 115712054, 115712284, 115712422, 115712649, 115713025, 115713149, 115713151, 115713153, 115714635, 115714792, 115715146, 115715893, 115716016, 115716541, 115716993, 115721818, 115723825, 115723964, 115723965, 115723968, 115724732, 115725719, 133031534, 133039577.
8) 4-Coumaroylshikimate => 5-O-Caffeoylshikimic acid. 4-Coumaroylshikimate + [Reduced NADPH---hemoprotein reductase] + Oxygen <=> 5-O-Caffeoylshikimic acid + [Oxidized NADPH---hemoprotein reductase] + H2O (R06582, EC 1.14.14.96). Catalysed by 5-O-(4-coumaroyl)-D-quinate 3'-monooxygenase: 115710808, 115712743, 115724660.
9) 5-O-Caffeoylshikimic acid => Caffeoyl-CoA. 5-O-Caffeoylshikimic acid + CoA <=> Caffeoyl-CoA + Shikimate (R07433, EC 2.3.1.133). Catalysed by shikimate O-hydroxycinnamoyltransferase: 115695248, 115695726, 115695727, 115696354, 115696820, 115702680, 115702688, 115702844, 115702887, 115703740, 115707956, 115707958, 115707959, 115707961, 115707962, 115707963, 115711946, 115712054, 115712284, 115712422, 115712649, 115713025, 115713149, 115713151, 115713153, 115714635, 115714792, 115715146, 115715893, 115716016, 115716541, 115716993, 115721818, 115723825, 115723964, 115723965, 115723968, 115724732, 115725719, 133031534, 133039577.
10) Caffeoyl-CoA => Feruloyl-CoA. S-Adenosyl-L-methionine + Caffeoyl-CoA <=> S-Adenosyl-L-homocysteine + Feruloyl-CoA (R01942, EC 2.1.1.104). Catalysed by caffeoyl-CoA O-methyltransferase: 115702947.
11) Feruloyl-CoA => Coniferyl aldehyde. Coniferyl aldehyde + CoA + NADP+ <=> Feruloyl-CoA + NADPH + H+ (R02193, EC 1.2.1.44). Catalysed by cinnamoyl-CoA reductase: 115707920.
12) Coniferyl aldehyde => Coniferyl alcohol. Coniferyl alcohol + NADP+ <=> Coniferyl aldehyde + NADPH + H+ (R02593, EC 1.1.1.195). Catalysed by cinnamyl-alcohol dehydrogenase: 115702751, 115702986, 115711295, 115713020, 115714282, 115715685; cinnamyl-alcohol dehydrogenase: 115696851, 115696852, 115697024, 115697137, 115697475, 115697700, 115697711, 115697836, 115698090, 115698193, 115698260.
13) From the product of step 11: Coniferyl aldehyde => 5-Hydroxyconiferaldehyde. Coniferyl aldehyde + NADPH + H+ + Oxygen <=> 5-Hydroxyconiferaldehyde + NADP+ + H2O (R06572, EC 1.14.13.-). Catalysed by ferulate-5-hydroxylase: 115712861.
14) 5-Hydroxyconiferaldehyde => Sinapoyl aldehyde. 5-Hydroxyconiferaldehyde + S-Adenosyl-L-methionine <=> Sinapoyl aldehyde + S-Adenosyl-L-homocysteine (R06576, EC 2.1.1.68). Catalysed by caffeic acid 3-O-methyltransferase / acetylserotonin O-methyltransferase / flavone 3'-O-methyltransferase: 115703695, 115703767, 115704986, 115706437, 115706440, 115706441, 115716367, 115716906, 115721930, 115723302, 133031098, 133033009, 133036025.
15) Sinapoyl aldehyde => Sinapyl alcohol. Sinapyl alcohol + NADP+ <=> Sinapoyl aldehyde + NADPH + H+ (R03918, EC 1.1.1.195). Catalysed by cinnamyl-alcohol dehydrogenase: 115702751, 115702986, 115711295, 115713020, 115714282, 115715685; cinnamyl-alcohol dehydrogenase: 115696851, 115696852, 115697024, 115697137, 115697475, 115697700, 115697711, 115697836, 115698090, 115698193, 115698260.

## Further reactions
- trans-Cinnamate => Cinnamoyl-CoA. ATP + trans-Cinnamate + CoA <=> AMP + Diphosphate + Cinnamoyl-CoA (R02255, EC 6.2.1.12). Catalysed by 4-coumarate--CoA ligase: 115694777, 115699132, 115699364, 115710272, 115712547, 115715671, 115717276, 115725019.
- Cinnamoyl-CoA => Cinnamaldehyde. Cinnamaldehyde + CoA + NADP+ <=> Cinnamoyl-CoA + NADPH + H+ (R02506, EC 1.2.1.44). Catalysed by cinnamoyl-CoA reductase: 115707920.
- Cinnamoyl-CoA => p-Coumaroyl-CoA. Cinnamoyl-CoA + [Reduced NADPH---hemoprotein reductase] + Oxygen <=> p-Coumaroyl-CoA + [Oxidized NADPH---hemoprotein reductase] + H2O (R08815, EC 1.14.14.91). Catalysed by trans-cinnamate 4-monooxygenase: 115709609, 115719463.
- p-Coumaroyl-CoA => p-Coumaroyl quinic acid. p-Coumaroyl-CoA + Quinate <=> CoA + p-Coumaroyl quinic acid (R07432, EC 2.3.1.133). Catalysed by shikimate O-hydroxycinnamoyltransferase: 115695248, 115695726, 115695727, 115696354, 115696820, 115702680, 115702688, 115702844, 115702887, 115703740, 115707956, 115707958, 115707959, 115707961, 115707962, 115707963, 115711946, 115712054, 115712284, 115712422, 115712649, 115713025, 115713149, 115713151, 115713153, 115714635, 115714792, 115715146, 115715893, 115716016, 115716541, 115716993, 115721818, 115723825, 115723964, 115723965, 115723968, 115724732, 115725719, 133031534, 133039577.
- p-Coumaroyl quinic acid => Chlorogenate. p-Coumaroyl quinic acid + [Reduced NADPH---hemoprotein reductase] + Oxygen <=> Chlorogenate + [Oxidized NADPH---hemoprotein reductase] + H2O (R04342, EC 1.14.14.96). Catalysed by 5-O-(4-coumaroyl)-D-quinate 3'-monooxygenase: 115710808, 115712743, 115724660.
- Chlorogenate => Caffeoyl-CoA. Caffeoyl-CoA + Quinate <=> CoA + Chlorogenate (R01945, EC 2.3.1.133). Catalysed by shikimate O-hydroxycinnamoyltransferase: 115695248, 115695726, 115695727, 115696354, 115696820, 115702680, 115702688, 115702844, 115702887, 115703740, 115707956, 115707958, 115707959, 115707961, 115707962, 115707963, 115711946, 115712054, 115712284, 115712422, 115712649, 115713025, 115713149, 115713151, 115713153, 115714635, 115714792, 115715146, 115715893, 115716016, 115716541, 115716993, 115721818, 115723825, 115723964, 115723965, 115723968, 115724732, 115725719, 133031534, 133039577.
- Caffeoyl-CoA => Caffeic aldehyde. Caffeic aldehyde + CoA + NADP+ <=> Caffeoyl-CoA + NADPH + H+ (R01941, EC 1.2.1.44). Catalysed by cinnamoyl-CoA reductase: 115707920.
- Caffeic aldehyde => Caffeyl alcohol. Caffeic aldehyde + NADPH + H+ <=> Caffeyl alcohol + NADP+ (R06571, EC 1.1.1.195). Catalysed by cinnamyl-alcohol dehydrogenase: 115702751, 115702986, 115711295, 115713020, 115714282, 115715685.
- Caffeyl alcohol => Coniferyl alcohol. Caffeyl alcohol + S-Adenosyl-L-methionine <=> Coniferyl alcohol + S-Adenosyl-L-homocysteine (R06575, EC 2.1.1.68). Catalysed by caffeic acid 3-O-methyltransferase / acetylserotonin O-methyltransferase / flavone 3'-O-methyltransferase: 115703695, 115703767, 115704986, 115706437, 115706440, 115706441, 115716367, 115716906, 115721930, 115723302, 133031098, 133033009, 133036025.
- Coniferyl alcohol <=> Guaiacyl lignin (R02596, EC 1.11.1.7). Catalysed by peroxidase: 115695756, 115695924, 115696650, 115696846, 115696919, 115697121, 115697956, 115698117, 115698241, 115698586, 115698757, 115698821, 115699599, 115699619, 115700070, 115700262, 115700705, 115700999, 115701306, 115702218, 115702525, 115703208, 115703943, 115706102, 115706354, 115707258, 115707503, 115707504, 115707505, 115707710, 115707759, 115708062, 115708249, 115709757, 115710286, 115710444, 115711243, 115712307, 115712539, 115712733, 115714377, 115715120, 115715229, 115715638, 115715662, 115715866, 115716054, 115718854, 115719136, 115719144, 115719602, 115720471, 115720664, 115720844, 115721742, 115722136, 115722149, 115722259, 115723064, 115723092, 115723190, 115723219, 115723295, 115723328, 115723402, 115723455, 115723493, 115723536, 115723538, 115724017, 115724058, 115724059, 115724069, 115724664, 115724759, 115724763, 115724822, 115725319, 115725721, 133029045, 133029395, 133031765, 133033010, 133033205, 133033531, 133033532, 133033691; peroxiredoxin 6: 115722168.
- Coniferyl alcohol => 5-Hydroxyconiferyl alcohol. Coniferyl alcohol + NADPH + H+ + Oxygen <=> 5-Hydroxyconiferyl alcohol + NADP+ + H2O (R06573, EC 1.14.13.-). Catalysed by ferulate-5-hydroxylase: 115712861.
- 5-Hydroxyconiferyl alcohol => Sinapyl alcohol. 5-Hydroxyconiferyl alcohol + S-Adenosyl-L-methionine <=> Sinapyl alcohol + S-Adenosyl-L-homocysteine (R06577, EC 2.1.1.68). Catalysed by caffeic acid 3-O-methyltransferase / acetylserotonin O-methyltransferase / flavone 3'-O-methyltransferase: 115703695, 115703767, 115704986, 115706437, 115706440, 115706441, 115716367, 115716906, 115721930, 115723302, 133031098, 133033009, 133036025.
- Sinapyl alcohol <=> Syringyl lignin (R03919, EC 1.11.1.7). Catalysed by peroxidase: 115695756, 115695924, 115696650, 115696846, 115696919, 115697121, 115697956, 115698117, 115698241, 115698586, 115698757, 115698821, 115699599, 115699619, 115700070, 115700262, 115700705, 115700999, 115701306, 115702218, 115702525, 115703208, 115703943, 115706102, 115706354, 115707258, 115707503, 115707504, 115707505, 115707710, 115707759, 115708062, 115708249, 115709757, 115710286, 115710444, 115711243, 115712307, 115712539, 115712733, 115714377, 115715120, 115715229, 115715638, 115715662, 115715866, 115716054, 115718854, 115719136, 115719144, 115719602, 115720471, 115720664, 115720844, 115721742, 115722136, 115722149, 115722259, 115723064, 115723092, 115723190, 115723219, 115723295, 115723328, 115723402, 115723455, 115723493, 115723536, 115723538, 115724017, 115724058, 115724059, 115724069, 115724664, 115724759, 115724763, 115724822, 115725319, 115725721, 133029045, 133029395, 133031765, 133033010, 133033205, 133033531, 133033532, 133033691; peroxiredoxin 6: 115722168.
- 5-Hydroxyconiferyl alcohol <=> 5-Hydroxy-guaiacyl lignin (R07443, EC 1.11.1.7). Catalysed by peroxidase: 115695756, 115695924, 115696650, 115696846, 115696919, 115697121, 115697956, 115698117, 115698241, 115698586, 115698757, 115698821, 115699599, 115699619, 115700070, 115700262, 115700705, 115700999, 115701306, 115702218, 115702525, 115703208, 115703943, 115706102, 115706354, 115707258, 115707503, 115707504, 115707505, 115707710, 115707759, 115708062, 115708249, 115709757, 115710286, 115710444, 115711243, 115712307, 115712539, 115712733, 115714377, 115715120, 115715229, 115715638, 115715662, 115715866, 115716054, 115718854, 115719136, 115719144, 115719602, 115720471, 115720664, 115720844, 115721742, 115722136, 115722149, 115722259, 115723064, 115723092, 115723190, 115723219, 115723295, 115723328, 115723402, 115723455, 115723493, 115723536, 115723538, 115724017, 115724058, 115724059, 115724069, 115724664, 115724759, 115724763, 115724822, 115725319, 115725721, 133029045, 133029395, 133031765, 133033010, 133033205, 133033531, 133033532, 133033691; peroxiredoxin 6: 115722168.
- Caffeic aldehyde => Coniferyl aldehyde. Caffeic aldehyde + S-Adenosyl-L-methionine <=> Coniferyl aldehyde + S-Adenosyl-L-homocysteine (R06574, EC 2.1.1.68). Catalysed by caffeic acid 3-O-methyltransferase / acetylserotonin O-methyltransferase / flavone 3'-O-methyltransferase: 115703695, 115703767, 115704986, 115706437, 115706440, 115706441, 115716367, 115716906, 115721930, 115723302, 133031098, 133033009, 133036025.
- Coniferyl aldehyde => Ferulate. Coniferyl aldehyde + H2O + NAD+ <=> Ferulate + NADH + H+ (R05700, EC 1.2.1.68). Catalysed by coniferyl-aldehyde dehydrogenase: 115705056, 115705373, 115705374, 115707294.
- Ferulate => Feruloyl-CoA. ATP + Ferulate + CoA <=> AMP + Diphosphate + Feruloyl-CoA (R02194, EC 6.2.1.12). Catalysed by 4-coumarate--CoA ligase: 115694777, 115699132, 115699364, 115710272, 115712547, 115715671, 115717276, 115725019.
- 5-Hydroxyferuloyl-CoA => 5-Hydroxyconiferaldehyde. 5-Hydroxyferuloyl-CoA + NADPH + H+ <=> 5-Hydroxyconiferaldehyde + CoA + NADP+ (R06569, EC 1.2.1.44). Catalysed by cinnamoyl-CoA reductase: 115707920.
- 5-Hydroxyconiferaldehyde => 5-Hydroxyconiferyl alcohol. 5-Hydroxyconiferaldehyde + NADPH + H+ <=> 5-Hydroxyconiferyl alcohol + NADP+ (R06570, EC 1.1.1.195). Catalysed by cinnamyl-alcohol dehydrogenase: 115702751, 115702986, 115711295, 115713020, 115714282, 115715685; cinnamyl-alcohol dehydrogenase: 115696851, 115696852, 115697024, 115697137, 115697475, 115697700, 115697711, 115697836, 115698090, 115698193, 115698260.
- 5-Hydroxyferuloyl-CoA => Sinapoyl-CoA. 5-Hydroxyferuloyl-CoA + S-Adenosyl-L-methionine <=> Sinapoyl-CoA + S-Adenosyl-L-homocysteine (R06578, EC 2.1.1.104). Catalysed by caffeoyl-CoA O-methyltransferase: 115702947.
- Sinapoyl-CoA => Sinapoyl aldehyde. Sinapoyl aldehyde + CoA + NADP+ <=> Sinapoyl-CoA + NADPH + H+ (R02220, EC 1.2.1.44). Catalysed by cinnamoyl-CoA reductase: 115707920.
- Sinapoyl aldehyde => Sinapate. Sinapoyl aldehyde + NAD+ + H2O <=> Sinapate + NADH + H+ (R07441, EC 1.2.1.68). Catalysed by coniferyl-aldehyde dehydrogenase: 115705056, 115705373, 115705374, 115707294.
- Sinapate => Sinapoyl-CoA. ATP + Sinapate + CoA <=> AMP + Diphosphate + Sinapoyl-CoA (R02221, EC 6.2.1.12). Catalysed by 4-coumarate--CoA ligase: 115694777, 115699132, 115699364, 115710272, 115712547, 115715671, 115717276, 115725019.
- Sinapoyl aldehyde => Sinapate. Sinapoyl aldehyde + NADP+ + H2O <=> Sinapate + NADPH + H+ (R07442, EC 1.2.1.68). Catalysed by coniferyl-aldehyde dehydrogenase: 115705056, 115705373, 115705374, 115707294.
- Ferulate => 5-Hydroxyferulic acid. Ferulate + NADPH + H+ + Oxygen <=> 5-Hydroxyferulic acid + NADP+ + H2O (R07440, EC 1.14.13.-). Catalysed by ferulate-5-hydroxylase: 115712861.
- 5-Hydroxyferulic acid => Sinapate. S-Adenosyl-L-methionine + 5-Hydroxyferulic acid <=> S-Adenosyl-L-homocysteine + Sinapate (R02379, EC 2.1.1.68). Catalysed by caffeic acid 3-O-methyltransferase / acetylserotonin O-methyltransferase / flavone 3'-O-methyltransferase: 115703695, 115703767, 115704986, 115706437, 115706440, 115706441, 115716367, 115716906, 115721930, 115723302, 133031098, 133033009, 133036025.
- 5-Hydroxyferulic acid => 5-Hydroxyferuloyl-CoA. 5-Hydroxyferulic acid + CoA + ATP <=> 5-Hydroxyferuloyl-CoA + AMP + Diphosphate (R06583, EC 6.2.1.12). Catalysed by 4-coumarate--CoA ligase: 115694777, 115699132, 115699364, 115710272, 115712547, 115715671, 115717276, 115725019.
- Coniferyl aldehyde => Ferulate. Coniferyl aldehyde + H2O + NADP+ <=> Ferulate + NADPH + H+ (R05701, EC 1.2.1.68). Catalysed by coniferyl-aldehyde dehydrogenase: 115705056, 115705373, 115705374, 115707294.
- Caffeate => Caffeoyl-CoA. ATP + Caffeate + CoA <=> AMP + Diphosphate + Caffeoyl-CoA (R01943, EC 6.2.1.12). Catalysed by 4-coumarate--CoA ligase: 115694777, 115699132, 115699364, 115710272, 115712547, 115715671, 115717276, 115725019.
- Caffeate => Ferulate. S-Adenosyl-L-methionine + Caffeate <=> S-Adenosyl-L-homocysteine + Ferulate (R03366, EC 2.1.1.68). Catalysed by caffeic acid 3-O-methyltransferase / acetylserotonin O-methyltransferase / flavone 3'-O-methyltransferase: 115703695, 115703767, 115704986, 115706437, 115706440, 115706441, 115716367, 115716906, 115721930, 115723302, 133031098, 133033009, 133036025.
- 4-Coumaryl alcohol <=> p-Hydroxyphenyl lignin (R04007, EC 1.11.1.7). Catalysed by peroxidase: 115695756, 115695924, 115696650, 115696846, 115696919, 115697121, 115697956, 115698117, 115698241, 115698586, 115698757, 115698821, 115699599, 115699619, 115700070, 115700262, 115700705, 115700999, 115701306, 115702218, 115702525, 115703208, 115703943, 115706102, 115706354, 115707258, 115707503, 115707504, 115707505, 115707710, 115707759, 115708062, 115708249, 115709757, 115710286, 115710444, 115711243, 115712307, 115712539, 115712733, 115714377, 115715120, 115715229, 115715638, 115715662, 115715866, 115716054, 115718854, 115719136, 115719144, 115719602, 115720471, 115720664, 115720844, 115721742, 115722136, 115722149, 115722259, 115723064, 115723092, 115723190, 115723219, 115723295, 115723328, 115723402, 115723455, 115723493, 115723536, 115723538, 115724017, 115724058, 115724059, 115724069, 115724664, 115724759, 115724763, 115724822, 115725319, 115725721, 133029045, 133029395, 133031765, 133033010, 133033205, 133033531, 133033532, 133033691; peroxiredoxin 6: 115722168.
- 5-O-Caffeoylshikimic acid => Caffeate. 5-O-Caffeoylshikimic acid + H2O <=> Caffeate + Shikimate (R10701, EC 3.1.1.-). Catalysed by caffeoylshikimate esterase: 115699266, 115705312, 115706831, 115723289.

## Compounds on the reference map, across all species
L-Phenylalanine; L-Tyrosine; p-Coumaroyl-CoA; Spermidine; Caffeoyl-CoA; Feruloyl-CoA; Sinapoyl-CoA; trans-Cinnamate; Sinapate; Cinnamoyl-CoA; Coniferyl alcohol; Coniferin; 4-Coumarate; Chlorogenate; Cinnamaldehyde; Sinapine; 1-O-Sinapoyl-beta-D-glucose; Caffeate; Ferulate; Syringin; Sinapyl alcohol; 4-Coumaryl alcohol; Coniferyl aldehyde; Sinapoyl malate; 4-Coumaroylshikimate; 3-(2-Carboxyethenyl)-cis,cis-muconate; 4-Hydroxycinnamyl aldehyde; Sinapoyl aldehyde; 5-Hydroxyferulic acid; 4-Hydroxystyrene; 4-Hydroxycinnamyl alcohol 4-D-glucoside; 4-Vinylcatechol; Anethole; 5-O-Caffeoylshikimic acid; Estragole; Eugenol; Methyleugenol; Isoeugenol; Methylisoeugenol; Caffeic aldehyde; 5-Hydroxyferuloyl-CoA; 5-Hydroxyconiferaldehyde; 5-Hydroxyconiferyl alcohol; Caffeyl alcohol; p-Coumaroyl quinic acid; p-Hydroxyphenyl lignin; Guaiacyl lignin; Syringyl lignin; 5-Hydroxy-guaiacyl lignin; Chavicol; N1,N5,N10-Tricoumaroyl spermidine; N1,N5,N10-Tricaffeoyl spermidine; N1,N5,N10-Triferuloyl spermidine; N1,N5,N10-Tri(hydroxyferuloyl) spermidine; N1,N5-Di(hydroxyferuloyl)-N10-sinapoyl spermidine; Coniferyl acetate; Isochavicol; Coumaryl acetate

## Modules complete in this genome
- Flavanone biosynthesis, phenylalanine => naringenin (M00137)
- Monolignol biosynthesis, phenylalanine/tyrosine => monolignol (M00039)

## Related pathways
- Ubiquinone and other terpenoid-quinone biosynthesis; Phenylalanine, tyrosine and tryptophan biosynthesis; Flavonoid biosynthesis; Stilbenoid, diarylheptanoid and gingerol biosynthesis
